Pathway: Pyruvate metabolism - Mya arenaria (softshell)
KEGG pathway maea00620
Organism: Mya arenaria (softshell) (Eukaryotes > Animals > other Protostomes > Mollusks)
Genes are placed on KEGG's reference pathway by orthology. The organism may not use every step.
Only part of this genome's gene assignments is listed here.
Class: Metabolism > Carbohydrate metabolism

[Pyruvate oxidation, pyruvate => acetyl-CoA (module M00307, complete in this genome)]
(1) Pyruvate + Thiamin diphosphate => 2-(alpha-Hydroxyethyl)thiamine diphosphate. Pyruvate + Thiamin diphosphate <=> 2-(alpha-Hydroxyethyl)thiamine diphosphate + CO2 (R00014, EC 1.2.4.1). Catalysed by pyruvate dehydrogenase E1 component subunit alpha: 128238438; pyruvate dehydrogenase E1 component subunit beta: 128217061.
(2) 2-(alpha-Hydroxyethyl)thiamine diphosphate + Enzyme N6-(lipoyl)lysine <=> [Dihydrolipoyllysine-residue acetyltransferase] S-acetyldihydrolipoyllysine + Thiamin diphosphate (R03270, EC 1.2.4.1). Catalysed by pyruvate dehydrogenase E1 component subunit alpha: 128238438; pyruvate dehydrogenase E1 component subunit beta: 128217061.
(3) [Dihydrolipoyllysine-residue acetyltransferase] S-acetyldihydrolipoyllysine <=> Acetyl-CoA + Enzyme N6-(dihydrolipoyl)lysine. Acetyl-CoA + Enzyme N6-(dihydrolipoyl)lysine <=> CoA + [Dihydrolipoyllysine-residue acetyltransferase] S-acetyldihydrolipoyllysine (R02569, EC 2.3.1.12). Catalysed by pyruvate dehydrogenase E2 component (dihydrolipoyllysine-residue acetyltransferase): 128206224.
- Alternative to steps 1-3: Pyruvate => Acetyl-CoA. Pyruvate + CoA + NAD+ <=> Acetyl-CoA + CO2 + NADH + H+ (R00209, EC 1.2.1.104). Catalysed by pyruvate dehydrogenase E1 component subunit alpha: 128238438; pyruvate dehydrogenase E1 component subunit beta: 128217061; dihydrolipoyl dehydrogenase: 128218309; pyruvate dehydrogenase E2 component (dihydrolipoyllysine-residue acetyltransferase): 128206224.
(4) Enzyme N6-(dihydrolipoyl)lysine <=> Enzyme N6-(lipoyl)lysine. Enzyme N6-(dihydrolipoyl)lysine + NAD+ <=> Enzyme N6-(lipoyl)lysine + NADH + H+ (R07618, EC 1.8.1.4). Catalysed by dihydrolipoyl dehydrogenase: 128218309.

[Further reactions]
- (S)-Malate <=> Pyruvate + CO2. (S)-Malate + NADP+ <=> Pyruvate + CO2 + NADPH + H+ (R00216, EC 1.1.1.40). Catalysed by malate dehydrogenase (oxaloacetate-decarboxylating)(NADP+): 128237298.
- Oxaloacetate <=> (S)-Malate. (S)-Malate + NAD+ <=> Oxaloacetate + NADH + H+ (R00342, EC 1.1.1.37). Catalysed by malate dehydrogenase: 128208778; malate dehydrogenase: 128230367.
- Phosphoenolpyruvate => Pyruvate. ATP + Pyruvate <=> ADP + Phosphoenolpyruvate (R00200, EC 2.7.1.40). Catalysed by pyruvate kinase: 128221201.
- Acetyl phosphate => Acetate. Acetyl phosphate + H2O <=> Acetate + Orthophosphate (R00317, EC 3.6.1.7). Catalysed by acylphosphatase: 128209089.
- Acetate <=> Acetyl adenylate. ATP + Acetate <=> Diphosphate + Acetyl adenylate (R00316, EC 6.2.1.1). Catalysed by acetyl-CoA synthetase: 128208774.
- Acetyl adenylate <=> Acetyl-CoA. Acetyl adenylate + CoA <=> AMP + Acetyl-CoA (R00236, EC 6.2.1.1). Catalysed by acetyl-CoA synthetase: 128208774.
- Pyruvate => Oxaloacetate. ATP + Pyruvate + HCO3- <=> ADP + Orthophosphate + Oxaloacetate (R00344, EC 6.4.1.1). Catalysed by pyruvate carboxylase: 128207254.
- Acetyl-CoA => Malonyl-CoA. ATP + Acetyl-CoA + HCO3- <=> ADP + Orthophosphate + Malonyl-CoA (R00742, EC 6.4.1.2). Catalysed by acetyl-CoA carboxylase / biotin carboxylase 1: 128238740.
- (R)-Lactate => Pyruvate. (R)-Lactate + 2 Ferricytochrome c <=> Pyruvate + 2 Ferrocytochrome c + 2 H+ (R00197, EC 1.1.2.4). Catalysed by D-lactate dehydrogenase (cytochrome): 128243743.
- Phosphoenolpyruvate => Pyruvate. Nucleoside triphosphate + Pyruvate <=> NDP + Phosphoenolpyruvate (R02320, EC 2.7.1.40). Catalysed by pyruvate kinase: 128221201.
- (S)-Malate <=> Fumarate. (S)-Malate <=> Fumarate + H2O (R01082, EC 4.2.1.2). Catalysed by fumarate hydratase, class I: 128203158, 128203420; fumarate hydratase, class II: 128208065.
- Acetaldehyde <=> Acetate. Acetaldehyde + NAD+ + H2O <=> Acetate + NADH + H+ (R00710, EC 1.2.1.3). Catalysed by aldehyde dehydrogenase (NAD+): 128231138; aldehyde dehydrogenase family 9 member A1: 128228880; aldehyde dehydrogenase family 7 member A1: 128228762.
- (R)-S-Lactoylglutathione => (R)-Lactate. (R)-S-Lactoylglutathione + H2O <=> Glutathione + (R)-Lactate (R01736, EC 3.1.2.6). Catalysed by hydroxyacylglutathione hydrolase: 128231766.
- (R)-S-Lactoylglutathione <=> Methylglyoxal. (R)-S-Lactoylglutathione <=> Glutathione + Methylglyoxal (R02530, EC 4.4.1.5). Catalysed by lactoylglutathione lyase: 128207372.

[Modules complete in this genome]
- Pyruvate oxidation, pyruvate => acetyl-CoA (M00307)
